Fatty acid synthesis in Frisingicoccus caecimuris DSM 28559
Subsystem of AGORA2 Frisingicoccus caecimuris DSM 28559, a genome-scale metabolic model of Frisingicoccus caecimuris DSM 28559, version 2.01. It holds 95 reactions and 10 genes.

reaction | equation | compartment | EC | gene rule | PMID
3-oxoacyl-[acyl-carrier-protein] synthase (n-C10:0) | H+ + Malonyl-[acyl-carrier protein] + Octanoyl-ACP (n-C8:0ACP) -> 3-Oxodecanoyl-[acyl-carrier protein] + acyl carrier protein + CO2 | cytosol | 2.3.1.41 | unknown gene and Frisingicoccus_caecimuris_DSM_28559__.RAST.CDS.2238 | -
3-oxoacyl-[acyl-carrier-protein] reductase (n-C10:0) | 3-Oxodecanoyl-[acyl-carrier protein] + H+ + NADPH <-> (R)-3-Hydroxydecanoyl-[acyl-carrier protein] + NADP+ | cytosol | 1.1.1.100 | Frisingicoccus_caecimuris_DSM_28559__.RAST.CDS.2237 or Frisingicoccus_caecimuris_DSM_28559__.RAST.CDS.2408 | -
acyl-[acyl-carrier-protein] synthetase  (n-C18:0) | acyl carrier protein + ATP + octadecanoate (n-C18:0) -> AMP + Octadecanoyl-ACP (n-C18:0ACP) + Diphosphate | cytosol | 6.2.1.20 | - | -
10-methyl-undecanoyl-ACPmalonyl-[acyl-carrier-protein] C-acyltransferase (decarboxylating) | 10-methyl-undecanoyl-ACP + H+ + Malonyl-[acyl-carrier protein] -> 12-methyl-3-oxo-tridecanoyl-ACP + acyl carrier protein + CO2 | cytosol | 2.3.1.41 | Frisingicoccus_caecimuris_DSM_28559__.RAST.CDS.2238 and unknown gene | -
12-methyl-3-oxo-tridecanoyl-ACPNADP+ oxidoreductase | 12-methyl-3-oxo-tridecanoyl-ACP + H+ + NADPH <-> 12-methyl-3-hydroxy-tridecanoyl-ACP + NADP+ | cytosol | 1.1.1.100 | Frisingicoccus_caecimuris_DSM_28559__.RAST.CDS.2237 or Frisingicoccus_caecimuris_DSM_28559__.RAST.CDS.2408 | -
3-oxoacyl-[acyl-carrier-protein] synthase (n-C12:0) | Decanoyl-ACP (n-C10:0ACP) + H+ + Malonyl-[acyl-carrier protein] -> 3-Oxododecanoyl-[acyl-carrier protein] + acyl carrier protein + CO2 | cytosol | 2.3.1.41 | unknown gene and Frisingicoccus_caecimuris_DSM_28559__.RAST.CDS.2238 | -
3-oxoacyl-[acyl-carrier-protein] reductase (n-C12:0) | 3-Oxododecanoyl-[acyl-carrier protein] + H+ + NADPH <-> (R)-3-Hydroxydodecanoyl-[acyl-carrier protein] + NADP+ | cytosol | 1.1.1.100 | Frisingicoccus_caecimuris_DSM_28559__.RAST.CDS.2237 or Frisingicoccus_caecimuris_DSM_28559__.RAST.CDS.2408 | -
12-methyl-tridecanoyl-ACPmalonyl-[acyl-carrier-protein] C-acyltransferase (decarboxylating) | 12-methyl-tridecanoyl-ACP + H+ + Malonyl-[acyl-carrier protein] -> 14-methyl-3-oxo-pentadecanoyl-ACP + acyl carrier protein + CO2 | cytosol | 2.3.1.41 | Frisingicoccus_caecimuris_DSM_28559__.RAST.CDS.2238 and unknown gene | -
14-methyl-3-oxo-pentadecanoyl-ACPNADP+ oxidoreductase | 14-methyl-3-oxo-pentadecanoyl-ACP + H+ + NADPH <-> 14-methyl-3-hydroxy-pentadecanoyl-ACP + NADP+ | cytosol | 1.1.1.100 | Frisingicoccus_caecimuris_DSM_28559__.RAST.CDS.2408 or Frisingicoccus_caecimuris_DSM_28559__.RAST.CDS.2237 | -
3-oxoacyl-[acyl-carrier-protein] synthase (n-C14:0) | Dodecanoyl-ACP (n-C12:0ACP) + H+ + Malonyl-[acyl-carrier protein] -> 3-Oxotetradecanoyl-[acyl-carrier protein] + acyl carrier protein + CO2 | cytosol | 2.3.1.41 | Frisingicoccus_caecimuris_DSM_28559__.RAST.CDS.2238 and unknown gene | -
3-oxoacyl-[acyl-carrier-protein] reductase (n-C14:0) | 3-Oxotetradecanoyl-[acyl-carrier protein] + H+ + NADPH <-> (R)-3-Hydroxytetradecanoyl-[acyl-carrier protein] + NADP+ | cytosol | 1.1.1.100 | Frisingicoccus_caecimuris_DSM_28559__.RAST.CDS.2237 or Frisingicoccus_caecimuris_DSM_28559__.RAST.CDS.2408 | -
3-oxoacyl-[acyl-carrier-protein] synthase (n-C16:0) | H+ + Malonyl-[acyl-carrier protein] + Myristoyl-ACP (n-C14:0ACP) -> 3-Oxohexadecanoyl-[acyl-carrier protein] + acyl carrier protein + CO2 | cytosol | 2.3.1.41 | Frisingicoccus_caecimuris_DSM_28559__.RAST.CDS.2238 and unknown gene | -
3-oxoacyl-[acyl-carrier-protein] reductase (n-C16:0) | 3-Oxohexadecanoyl-[acyl-carrier protein] + H+ + NADPH <-> R-3-hydroxypalmitoyl-[acyl-carrier protein] + NADP+ | cytosol | 1.1.1.100 | Frisingicoccus_caecimuris_DSM_28559__.RAST.CDS.2237 or Frisingicoccus_caecimuris_DSM_28559__.RAST.CDS.2408 | -
3-oxoacyl-[acyl-carrier-protein] synthase (n-C18:0) | H+ + Malonyl-[acyl-carrier protein] + Palmitoyl-ACP (n-C16:0ACP) -> 3-Oxooctadecanoyl-[acyl-carrier protein] + acyl carrier protein + CO2 | cytosol | 2.3.1.41 | unknown gene and Frisingicoccus_caecimuris_DSM_28559__.RAST.CDS.2238 | -
3-oxoacyl-[acyl-carrier-protein] reductase (n-C18:0) | 3-Oxooctadecanoyl-[acyl-carrier protein] + H+ + NADPH <-> (R)-3-Hydroxyoctadecanoyl-[acyl-carrier protein] + NADP+ | cytosol | 1.1.1.100 | Frisingicoccus_caecimuris_DSM_28559__.RAST.CDS.2408 or Frisingicoccus_caecimuris_DSM_28559__.RAST.CDS.2237 | -
2-methylpropionyl-ACPmalonyl-[acyl-carrier-protein] C-acyltransferase (decarboxylating) | 2-methylpropionyl-ACP,isobutyryl-ACP + H+ + Malonyl-[acyl-carrier protein] -> 4-methyl-3-oxo-pentanoyl-ACP + acyl carrier protein + CO2 | cytosol | 2.3.1.41 | unknown gene and Frisingicoccus_caecimuris_DSM_28559__.RAST.CDS.2238 | -
4-methyl-3-oxo-pentanoyl-ACPNADP+ oxidoreductase | 4-methyl-3-oxo-pentanoyl-ACP + H+ + NADPH <-> 4-methyl-3-hydroxy-pentanoyl-ACP + NADP+ | cytosol | 1.1.1.100 | Frisingicoccus_caecimuris_DSM_28559__.RAST.CDS.2408 or Frisingicoccus_caecimuris_DSM_28559__.RAST.CDS.2237 | -
3-methylbutanoyl-ACPmalonyl-[acyl-carrier-protein] C-acyltransferase (decarboxylating) | 3-methylbutanoyl-ACP,isovaleryl-ACP + H+ + Malonyl-[acyl-carrier protein] -> 5-methyl-3-oxo-hexanoyl-ACP + acyl carrier protein + CO2 | cytosol | 2.3.1.41 | Frisingicoccus_caecimuris_DSM_28559__.RAST.CDS.2238 and unknown gene | -
5-methyl-3-oxo-hexanoyl-ACPNADP+ oxidoreductase | 5-methyl-3-oxo-hexanoyl-ACP + H+ + NADPH <-> 5-methyl-3-hydroxy-hexanoyl-ACP + NADP+ | cytosol | 1.1.1.100 | Frisingicoccus_caecimuris_DSM_28559__.RAST.CDS.2237 or Frisingicoccus_caecimuris_DSM_28559__.RAST.CDS.2408 | -
5-methyl-3-hydroxy-hexanoyl-ACP hydro-lyase | 5-methyl-3-hydroxy-hexanoyl-ACP -> 5-methyl-trans-hex-2-enoyl-ACP + H2O | cytosol | 4.2.1.59 | - | -
5mthex2eACP[c][e]:nad[c]P+ oxidoreductase (A-specific) | 5-methyl-trans-hex-2-enoyl-ACP + H+ + NADPH -> 5-methyl-hexanoyl-ACP + NADP+ | cytosol | 1.3.1.10 | - | -
5-methyl-hexanoyl-ACPmalonyl-[acyl-carrier-protein] C-acyltransferase (decarboxylating) | 5-methyl-hexanoyl-ACP + H+ + Malonyl-[acyl-carrier protein] -> 7-methyl-3-oxo-octanoyl-ACP + acyl carrier protein + CO2 | cytosol | 2.3.1.41 | unknown gene and Frisingicoccus_caecimuris_DSM_28559__.RAST.CDS.2238 | -
7-methyl-3-oxo-octanoyl-ACPNADP+ oxidoreductase | 7-methyl-3-oxo-octanoyl-ACP + H+ + NADPH <-> 7-methyl-3-hydroxy-octanoyl-ACP + NADP+ | cytosol | 1.1.1.100 | Frisingicoccus_caecimuris_DSM_28559__.RAST.CDS.2237 or Frisingicoccus_caecimuris_DSM_28559__.RAST.CDS.2408 | -
7-methyl-3-hydroxy-octanoyl-ACP hydro-lyase | 7-methyl-3-hydroxy-octanoyl-ACP -> 7-methyl-trans-oct-2-enoyl-ACP + H2O | cytosol | 4.2.1.59 | - | -
7mtoct2eACP[c][e]:nad[c]P+ oxidoreductase (A-specific) | 7-methyl-trans-oct-2-enoyl-ACP + H+ + NADPH -> 7-methyl-octanoyl-ACP + NADP+ | cytosol | 1.3.1.10 | - | -
7-methyl-octanoyl-ACPmalonyl-[acyl-carrier-protein] C-acyltransferase (decarboxylating) | 7-methyl-octanoyl-ACP + H+ + Malonyl-[acyl-carrier protein] -> 9-methyl-3-oxo-decanoyl-ACP + acyl carrier protein + CO2 | cytosol | 2.3.1.41 | Frisingicoccus_caecimuris_DSM_28559__.RAST.CDS.2238 and unknown gene | -
9-methyl-3-oxo-decanoyl-ACPNADP+ oxidoreductase | 9-methyl-3-oxo-decanoyl-ACP + H+ + NADPH <-> 9-methyl-3-hydroxy-decanoyl-ACP + NADP+ | cytosol | 1.1.1.100 | Frisingicoccus_caecimuris_DSM_28559__.RAST.CDS.2237 or Frisingicoccus_caecimuris_DSM_28559__.RAST.CDS.2408 | -
9-methyl-3-hydroxy-decanoyl-ACP hydro-lyase | 9-methyl-3-hydroxy-decanoyl-ACP -> 9-methyl-trans-dec-2-enoyl-ACP + H2O | cytosol | 4.2.1.59 | - | -
9-methyl-trans-dec-2-enoyl-ACPNAD+ oxidoreductase (A-specific) | 9-methyl-trans-dec-2-enoyl-ACP + H+ + NADH -> 9-methyl-decanoyl-ACP + NAD+ | cytosol | 1.3.1.9 | - | -
9-methyl-decanoyl-ACPmalonyl-[acyl-carrier-protein] C-acyltransferase (decarboxylating) | 9-methyl-decanoyl-ACP + H+ + Malonyl-[acyl-carrier protein] -> 11-methyl-3-oxo-dodecanoyl-ACP + acyl carrier protein + CO2 | cytosol | 2.3.1.41 | Frisingicoccus_caecimuris_DSM_28559__.RAST.CDS.2238 and unknown gene | -
11-methyl-3-oxo-dodecanoyl-ACPNADP+ oxidoreductase | 11-methyl-3-oxo-dodecanoyl-ACP + H+ + NADPH <-> 11-methyl-3-hydroxy-dodecanoyl-ACP + NADP+ | cytosol | 1.1.1.100 | Frisingicoccus_caecimuris_DSM_28559__.RAST.CDS.2237 or Frisingicoccus_caecimuris_DSM_28559__.RAST.CDS.2408 | -
11-methyl-3-hydroxy-dodecanoyl-ACP hydro-lyase | 11-methyl-3-hydroxy-dodecanoyl-ACP -> 11-methyl-trans-dodec-2-enoyl-ACP + H2O | cytosol | 4.2.1.59 | - | -
11-methyl-trans-dodec-2-enoyl-ACPNAD+ oxidoreductase (A-specific) | 11-methyl-trans-dodec-2-enoyl-ACP + H+ + NADH -> 11-methyl-dodecanoyl-ACP + NAD+ | cytosol | 1.3.1.9 | - | -
11-methyl-dodecanoyl-ACPmalonyl-[acyl-carrier-protein] C-acyltransferase (decarboxylating) | 11-methyl-dodecanoyl-ACP + H+ + Malonyl-[acyl-carrier protein] -> 13-methyl-3-oxo-tetra-decanoyl-ACP + acyl carrier protein + CO2 | cytosol | 2.3.1.41 | Frisingicoccus_caecimuris_DSM_28559__.RAST.CDS.2238 and unknown gene | -
13-methyl-3-oxo-tetra-decanoyl-ACPNADP+ oxidoreductase | 13-methyl-3-oxo-tetra-decanoyl-ACP + H+ + NADPH <-> 13-methyl-3-hydroxy-tetra-decanoyl-ACP + NADP+ | cytosol | 1.1.1.100 | Frisingicoccus_caecimuris_DSM_28559__.RAST.CDS.2408 or Frisingicoccus_caecimuris_DSM_28559__.RAST.CDS.2237 | -
13-methyl-3-hydroxy-tetra-decanoyl-ACP hydro-lyase | 13-methyl-3-hydroxy-tetra-decanoyl-ACP -> 13-methyl-trans-tetra-dec-2-enoyl-ACP + H2O | cytosol | 4.2.1.59 | - | -
13-methyl-trans-tetra-dec-2-enoyl-ACPNAD+ oxidoreductase (A-specific) | 13-methyl-trans-tetra-dec-2-enoyl-ACP + H+ + NADH -> 13-methyl-tetra-decanoyl-ACP + NAD+ | cytosol | 1.3.1.9 | - | -
13-methyl-tetra-decanoyl-ACPmalonyl-[acyl-carrier-protein] C-acyltransferase (decarboxylating) | 13-methyl-tetra-decanoyl-ACP + H+ + Malonyl-[acyl-carrier protein] -> 15-methyl-3-oxo-hexa-decanoyl-ACP + acyl carrier protein + CO2 | cytosol | 2.3.1.41 | Frisingicoccus_caecimuris_DSM_28559__.RAST.CDS.2238 and unknown gene | -
15-methyl-3-oxo-hexa-decanoyl-ACPNADP+ oxidoreductase | 15-methyl-3-oxo-hexa-decanoyl-ACP + H+ + NADPH <-> 15-methyl-3-hydroxy-hexa-decanoyl-ACP + NADP+ | cytosol | 1.1.1.100 | Frisingicoccus_caecimuris_DSM_28559__.RAST.CDS.2237 or Frisingicoccus_caecimuris_DSM_28559__.RAST.CDS.2408 | -
15-methyl-3-hydroxy-hexa-decanoyl-ACP hydro-lyase | 15-methyl-3-hydroxy-hexa-decanoyl-ACP -> 15-methyl-trans-hexa-dec-2-enoyl-ACP + H2O | cytosol | 4.2.1.59 | - | -
15mtpalm2eACP[c][e]:nad[c]P+ oxidoreductase (A-specific) | 15-methyl-trans-hexa-dec-2-enoyl-ACP + H+ + NADPH -> 15-methyl-hexa-decanoyl-ACP + NADP+ | cytosol | 1.3.1.10 | - | -
4-methyl-3-oxo-hexanoyl-ACPmalonyl-[acyl-carrier-protein] C-acyltransferase (decarboxylating) | 2-methylbutanoyl-ACP,2-methylbutyryl-ACP + H+ + Malonyl-[acyl-carrier protein] -> 4-methyl-3-oxo-hexanoyl-ACP + acyl carrier protein + CO2 | cytosol | 2.3.1.41 | unknown gene and Frisingicoccus_caecimuris_DSM_28559__.RAST.CDS.2238 | -
4-methyl-3-oxo-hexanoyl-ACPNADP+ oxidoreductase | 4-methyl-3-oxo-hexanoyl-ACP + H+ + NADPH <-> 4-methyl-3-hydroxy-hexanoyl-ACP + NADP+ | cytosol | 1.1.1.100 | Frisingicoccus_caecimuris_DSM_28559__.RAST.CDS.2408 or Frisingicoccus_caecimuris_DSM_28559__.RAST.CDS.2237 | -
4-methyl-3-hydroxy-hexanoyl-ACP hydro-lyase | 4-methyl-3-hydroxy-hexanoyl-ACP -> 4-methyl-trans-hex-2-enoyl-ACP + H2O | cytosol | 4.2.1.59 | - | -
4mthex2eACP[c][e]:nad[c]P+ oxidoreductase (A-specific) | 4-methyl-trans-hex-2-enoyl-ACP + H+ + NADPH -> 4-methyl-hexanoyl-ACP + NADP+ | cytosol | 1.3.1.10 | - | -
4-methyl-hexanoyl-ACPmalonyl-[acyl-carrier-protein] C-acyltransferase (decarboxylating) | 4-methyl-hexanoyl-ACP + H+ + Malonyl-[acyl-carrier protein] -> 6-methyl-3-oxo-octanoyl-ACP + acyl carrier protein + CO2 | cytosol | 2.3.1.41 | unknown gene and Frisingicoccus_caecimuris_DSM_28559__.RAST.CDS.2238 | -
6-methyl-3-oxo-octanoyl-ACPNADP+ oxidoreductase | 6-methyl-3-oxo-octanoyl-ACP + H+ + NADPH <-> 6-methyl-3-hydroxy-octanoyl-ACP + NADP+ | cytosol | 1.1.1.100 | Frisingicoccus_caecimuris_DSM_28559__.RAST.CDS.2408 or Frisingicoccus_caecimuris_DSM_28559__.RAST.CDS.2237 | -
6-methyl-3-hydroxy-octanoyl-ACP hydro-lyase | 6-methyl-3-hydroxy-octanoyl-ACP -> 6-methyl-trans-oct-2-enoyl-ACP + H2O | cytosol | 4.2.1.59 | - | -
6-methyl-trans-oct-2-enoyl-ACPNAD+ oxidoreductase (A-specific) | 6-methyl-trans-oct-2-enoyl-ACP + H+ + NADH -> 6-methyl-octanoyl-ACP + NAD+ | cytosol | 1.3.1.9 | - | -
6-methyl-octanoyl-ACPmalonyl-[acyl-carrier-protein] C-acyltransferase (decarboxylating) | 6-methyl-octanoyl-ACP + H+ + Malonyl-[acyl-carrier protein] -> 8-methyl-3-oxo-decanoyl-ACP + acyl carrier protein + CO2 | cytosol | 2.3.1.41 | unknown gene and Frisingicoccus_caecimuris_DSM_28559__.RAST.CDS.2238 | -
8-methyl-3-oxo-decanoyl-ACPNADP+ oxidoreductase | 8-methyl-3-oxo-decanoyl-ACP + H+ + NADPH <-> 8-methyl-3-hydroxy-decanoyl-ACP + NADP+ | cytosol | 1.1.1.100 | Frisingicoccus_caecimuris_DSM_28559__.RAST.CDS.2237 or Frisingicoccus_caecimuris_DSM_28559__.RAST.CDS.2408 | -
8-methyl-3-hydroxy-decanoyl-ACP hydro-lyase | 8-methyl-3-hydroxy-decanoyl-ACP -> 8-methyl-trans-dec-2-enoyl-ACP + H2O | cytosol | 4.2.1.59 | - | -
8-methyl-trans-dec-2-enoyl-ACPNAD+ oxidoreductase (A-specific) | 8-methyl-trans-dec-2-enoyl-ACP + H+ + NADH -> 8-methyl-decanoyl-ACP + NAD+ | cytosol | 1.3.1.9 | - | -
8-methyl-decanoyl-ACPmalonyl-[acyl-carrier-protein] C-acyltransferase (decarboxylating) | 8-methyl-decanoyl-ACP + H+ + Malonyl-[acyl-carrier protein] -> 10-methyl-3-oxo-dodecanoyl-ACP + acyl carrier protein + CO2 | cytosol | 2.3.1.41 | Frisingicoccus_caecimuris_DSM_28559__.RAST.CDS.2238 and unknown gene | -
10-methyl-3-oxo-dodecanoyl-ACPNADP+ oxidoreductase | 10-methyl-3-oxo-dodecanoyl-ACP + H+ + NADPH <-> 10-methyl-3-hydroxy-dodecanoyl-ACP + NADP+ | cytosol | 1.1.1.100 | Frisingicoccus_caecimuris_DSM_28559__.RAST.CDS.2408 or Frisingicoccus_caecimuris_DSM_28559__.RAST.CDS.2237 | -
10-methyl-3-hydroxy-dodecanoyl-ACP hydro-lyase | 10-methyl-3-hydroxy-dodecanoyl-ACP -> 10-methyl-trans-dodec-2-enoyl-ACP + H2O | cytosol | 4.2.1.59 | - | -
10mtddec2eACP[c][e]:nad[c]P+ oxidoreductase (A-specific) | 10-methyl-trans-dodec-2-enoyl-ACP + H+ + NADPH -> 10-methyl-dodecanoyl-ACP + NADP+ | cytosol | 1.3.1.10 | - | -
10-methyl-dodecanoyl-ACPmalonyl-[acyl-carrier-protein] C-acyltransferase (decarboxylating) | 10-methyl-dodecanoyl-ACP + H+ + Malonyl-[acyl-carrier protein] -> 12-methyl-3-oxo-tetra-decanoyl-ACP + acyl carrier protein + CO2 | cytosol | 2.3.1.41 | Frisingicoccus_caecimuris_DSM_28559__.RAST.CDS.2238 and unknown gene | -
12-methyl-3-oxo-tetra-decanoyl-ACPNADP+ oxidoreductase | 12-methyl-3-oxo-tetra-decanoyl-ACP + H+ + NADPH <-> 12-methyl-3-hydroxy-tetra-decanoyl-ACP + NADP+ | cytosol | 1.1.1.100 | Frisingicoccus_caecimuris_DSM_28559__.RAST.CDS.2408 or Frisingicoccus_caecimuris_DSM_28559__.RAST.CDS.2237 | -
12-methyl-3-hydroxy-tetra-decanoyl-ACP hydro-lyase | 12-methyl-3-hydroxy-tetra-decanoyl-ACP -> 12-methyl-trans-tetra-dec-2-enoyl-ACP + H2O | cytosol | 4.2.1.59 | - | -
12-methyl-trans-tetra-dec-2-enoyl-ACPNAD+ oxidoreductase (A-specific) | 12-methyl-trans-tetra-dec-2-enoyl-ACP + H+ + NADH -> 12-methyl-tetra-decanoyl-ACP + NAD+ | cytosol | 1.3.1.9 | - | -
12-methyl-tetra-decanoyl-ACPmalonyl-[acyl-carrier-protein] C-acyltransferase (decarboxylating) | 12-methyl-tetra-decanoyl-ACP + H+ + Malonyl-[acyl-carrier protein] -> 14-methyl-3-oxo-hexa-decanoyl-ACP + acyl carrier protein + CO2 | cytosol | 2.3.1.41 | Frisingicoccus_caecimuris_DSM_28559__.RAST.CDS.2238 and unknown gene | -
14-methyl-3-oxo-hexa-decanoyl-ACPNADP+ oxidoreductase | 14-methyl-3-oxo-hexa-decanoyl-ACP + H+ + NADPH <-> 14-methyl-3-hydroxy-hexa-decanoyl-ACP + NADP+ | cytosol | 1.1.1.100 | Frisingicoccus_caecimuris_DSM_28559__.RAST.CDS.2408 or Frisingicoccus_caecimuris_DSM_28559__.RAST.CDS.2237 | -
14-methyl-3-hydroxy-hexa-decanoyl-ACP hydro-lyase | 14-methyl-3-hydroxy-hexa-decanoyl-ACP -> 14-methyl-trans-hexa-dec-2-enoyl-ACP + H2O | cytosol | 4.2.1.59 | - | -
14mtpalm2eACP[c][e]:nad[c]P+ oxidoreductase (A-specific) | 14-methyl-trans-hexa-dec-2-enoyl-ACP + H+ + NADPH -> 14-methyl-hexa-decanoyl-ACP + NADP+ | cytosol | 1.3.1.10 | - | -
4-methyl-pentanoyl-ACPmalonyl-[acyl-carrier-protein] C-acyltransferase (decarboxylating) | 4-methyl-pentanoyl-ACP + H+ + Malonyl-[acyl-carrier protein] -> 6-methyl-3-oxo-heptanoyl-ACP + acyl carrier protein + CO2 | cytosol | 2.3.1.41 | Frisingicoccus_caecimuris_DSM_28559__.RAST.CDS.2238 and unknown gene | -
6-methyl-3-oxo-heptanoyl-ACPNADP+ oxidoreductase | 6-methyl-3-oxo-heptanoyl-ACP + H+ + NADPH <-> 6-methyl-3-hydroxy-heptanoyl-ACP + NADP+ | cytosol | 1.1.1.100 | Frisingicoccus_caecimuris_DSM_28559__.RAST.CDS.2237 or Frisingicoccus_caecimuris_DSM_28559__.RAST.CDS.2408 | -
3-oxoacyl-[acyl-carrier-protein] synthase (n-C6:0) | Butyryl-ACP (n-C4:0ACP) + H+ + Malonyl-[acyl-carrier protein] -> 3-Oxohexanoyl-[acyl-carrier protein] + acyl carrier protein + CO2 | cytosol | 2.3.1.41 | unknown gene and Frisingicoccus_caecimuris_DSM_28559__.RAST.CDS.2238 | -
3-oxoacyl-[acyl-carrier-protein] reductase (n-C6:0) | 3-Oxohexanoyl-[acyl-carrier protein] + H+ + NADPH <-> (R)-3-Hydroxyhexanoyl-[acyl-carrier protein] + NADP+ | cytosol | 1.1.1.100 | Frisingicoccus_caecimuris_DSM_28559__.RAST.CDS.2237 or Frisingicoccus_caecimuris_DSM_28559__.RAST.CDS.2408 | -
6-methyl-heptanoyl-ACPmalonyl-[acyl-carrier-protein] C-acyltransferase (decarboxylating) | 6-methyl-heptanoyl-ACP + H+ + Malonyl-[acyl-carrier protein] -> 8-methyl-3-oxo-nonanoyl-ACP + acyl carrier protein + CO2 | cytosol | 2.3.1.41 | unknown gene and Frisingicoccus_caecimuris_DSM_28559__.RAST.CDS.2238 | -
8-methyl-3-oxo-nonanoyl-ACPNADP+ oxidoreductase | 8-methyl-3-oxo-nonanoyl-ACP + H+ + NADPH <-> 8-methyl-3-hydroxy-nonanoyl-ACP + NADP+ | cytosol | 1.1.1.100 | Frisingicoccus_caecimuris_DSM_28559__.RAST.CDS.2408 or Frisingicoccus_caecimuris_DSM_28559__.RAST.CDS.2237 | -
3-oxoacyl-[acyl-carrier-protein] synthase (n-C8:0) | H+ + Hexanoyl-ACP (n-C6:0ACP) + Malonyl-[acyl-carrier protein] -> 3-Oxooctanoyl-[acyl-carrier protein] + acyl carrier protein + CO2 | cytosol | 2.3.1.41 | Frisingicoccus_caecimuris_DSM_28559__.RAST.CDS.2238 and unknown gene | -
3-oxoacyl-[acyl-carrier-protein] reductase (n-C8:0) | 3-Oxooctanoyl-[acyl-carrier protein] + H+ + NADPH <-> (R)-3-Hydroxyoctanoyl-[acyl-carrier protein] + NADP+ | cytosol | 1.1.1.100 | Frisingicoccus_caecimuris_DSM_28559__.RAST.CDS.2237 or Frisingicoccus_caecimuris_DSM_28559__.RAST.CDS.2408 | -
8-methyl-nonanoyl-ACPmalonyl-[acyl-carrier-protein] C-acyltransferase (decarboxylating) | 8-methyl-nonanoyl-ACP + H+ + Malonyl-[acyl-carrier protein] -> 10-methyl-3-oxo-undecanoyl-ACP + acyl carrier protein + CO2 | cytosol | 2.3.1.41 | Frisingicoccus_caecimuris_DSM_28559__.RAST.CDS.2238 and unknown gene | -
10-methyl-3-oxo-undecanoyl-ACPNADP+ oxidoreductase | 10-methyl-3-oxo-undecanoyl-ACP + H+ + NADPH <-> 10-methyl-3-hydroxy-undecanoyl-ACP + NADP+ | cytosol | 1.1.1.100 | Frisingicoccus_caecimuris_DSM_28559__.RAST.CDS.2237 or Frisingicoccus_caecimuris_DSM_28559__.RAST.CDS.2408 | -
3-hydroxyacyl-CoA dehydratase (3-hydroxyisobutyryl-CoA) | 2-Methylprop-2-enoyl-CoA + H2O -> (S)-3-Hydroxyisobutyryl-CoA | cytosol | 4.2.1.17 | Frisingicoccus_caecimuris_DSM_28559__.RAST.CDS.1880 or Frisingicoccus_caecimuris_DSM_28559__.RAST.CDS.423 or Frisingicoccus_caecimuris_DSM_28559__.RAST.CDS.1924 | -
3-hydroxyacyl-CoA ((R)-3-hydroxybutanoyl-CoA) | (R)-3-hydroxybutanoyl-CoA(4-) <-> crotonoyl-CoA(4-) + H2O | cytosol | 4.2.1.55 | Frisingicoccus_caecimuris_DSM_28559__.RAST.CDS.1151 or Frisingicoccus_caecimuris_DSM_28559__.RAST.CDS.432 or Frisingicoccus_caecimuris_DSM_28559__.RAST.CDS.843 or Frisingicoccus_caecimuris_DSM_28559__.RAST.CDS.426 | -
3-hydroxyacyl-CoA dehydratase (3-hydroxybutanoyl-CoA) | (S)-3-hydroxybutanoyl-CoA(4-) <-> crotonoyl-CoA(4-) + H2O | cytosol | 4.2.1.17 | Frisingicoccus_caecimuris_DSM_28559__.RAST.CDS.1880 or Frisingicoccus_caecimuris_DSM_28559__.RAST.CDS.423 or Frisingicoccus_caecimuris_DSM_28559__.RAST.CDS.1924 | -
2-Methylprop-2-enoyl-CoA (2-Methylbut-2-enoyl-CoA) | 2-methylcrotonoyl-CoA(4-) + H2O <-> (2S,3S)-3-hydroxy-2-methylbutanoyl-CoA(4-) | cytosol | 4.2.1.17 | Frisingicoccus_caecimuris_DSM_28559__.RAST.CDS.1924 or Frisingicoccus_caecimuris_DSM_28559__.RAST.CDS.1880 or Frisingicoccus_caecimuris_DSM_28559__.RAST.CDS.423 | -
3-hydroxyacyl-CoA dehydrogenase (2-Methylacetoacetyl-CoA) | (2S,3S)-3-hydroxy-2-methylbutanoyl-CoA(4-) + NAD+ <-> 2-methylacetoacetyl-CoA(4-) + H+ + NADH | cytosol | 1.1.1.35 | Frisingicoccus_caecimuris_DSM_28559__.RAST.CDS.1880 and unknown gene | -
3-hydroxyacyl-CoA dehydrogenase (acetoacetyl-CoA) | Acetoacetyl-CoA + H+ + NADH <-> (S)-3-hydroxybutanoyl-CoA(4-) + NAD+ | cytosol | 1.1.1.35 | Frisingicoccus_caecimuris_DSM_28559__.RAST.CDS.1880 and unknown gene | -
3-hydroxyacyl-CoA dehydrogenase (3-oxohexanoyl-CoA) | 3-Oxohexanoyl-CoA + H+ + NADH <-> (S)-3-Hydroxyhexanoyl-CoA + NAD+ | cytosol | 1.1.1.35 | unknown gene and Frisingicoccus_caecimuris_DSM_28559__.RAST.CDS.1880 | -
3-hydroxyacyl-CoA dehydrogenase (3-oxooctanoyl-CoA) | 3-Oxooctanoyl-CoA + H+ + NADH <-> (S)-3-Hydroxyoctanoyl-CoA + NAD+ | cytosol | 1.1.1.35 | Frisingicoccus_caecimuris_DSM_28559__.RAST.CDS.1880 and unknown gene | -
3-hydroxyacyl-CoA dehydratase (3-hydroxyoctanoyl-CoA) | (S)-3-Hydroxyoctanoyl-CoA <-> H2O + trans-Oct-2-enoyl-CoA | cytosol | 4.2.1.17 | Frisingicoccus_caecimuris_DSM_28559__.RAST.CDS.423 or Frisingicoccus_caecimuris_DSM_28559__.RAST.CDS.1880 or Frisingicoccus_caecimuris_DSM_28559__.RAST.CDS.1924 | -
3-hydroxyacyl-CoA dehydrogenase (3-oxodecanoyl-CoA) | 3-Oxodecanoyl-CoA + H+ + NADH <-> (S)-3-Hydroxydecanoyl-CoA + NAD+ | cytosol | 1.1.1.35 | Frisingicoccus_caecimuris_DSM_28559__.RAST.CDS.1880 and unknown gene | -
3-hydroxyacyl-CoA dehydratase (3-hydroxydecanoyl-CoA) | (S)-3-Hydroxydecanoyl-CoA <-> trans-Dec-2-enoyl-CoA + H2O | cytosol | 4.2.1.17 | Frisingicoccus_caecimuris_DSM_28559__.RAST.CDS.423 or Frisingicoccus_caecimuris_DSM_28559__.RAST.CDS.1880 or Frisingicoccus_caecimuris_DSM_28559__.RAST.CDS.1924 | -
3-hydroxyacyl-CoA dehydrogenase (3-oxododecanoyl-CoA) | 3-Oxododecanoyl-CoA + H+ + NADH <-> (S)-3-Hydroxydodecanoyl-CoA + NAD+ | cytosol | 1.1.1.35 | Frisingicoccus_caecimuris_DSM_28559__.RAST.CDS.1880 and unknown gene | -
3-hydroxyacyl-CoA dehydratase (3-hydroxydodecanoyl-CoA) | (S)-3-Hydroxydodecanoyl-CoA <-> trans-Dodec-2-enoyl-CoA + H2O | cytosol | 4.2.1.17 | Frisingicoccus_caecimuris_DSM_28559__.RAST.CDS.1880 or Frisingicoccus_caecimuris_DSM_28559__.RAST.CDS.423 or Frisingicoccus_caecimuris_DSM_28559__.RAST.CDS.1924 | -
3-hydroxyacyl-CoA dehydrogenase (3-oxotetradecanoyl-CoA) | 3-Oxotetradecanoyl-CoA + H+ + NADH <-> (S)-3-Hydroxytetradecanoyl-CoA + NAD+ | cytosol | 1.1.1.35 | Frisingicoccus_caecimuris_DSM_28559__.RAST.CDS.1880 and unknown gene | -
3-hydroxyacyl-CoA dehydratase (3-hydroxytetradecanoyl-CoA) | (S)-3-Hydroxytetradecanoyl-CoA <-> H2O + trans-Tetradec-2-enoyl-CoA | cytosol | 4.2.1.17 | Frisingicoccus_caecimuris_DSM_28559__.RAST.CDS.1880 or Frisingicoccus_caecimuris_DSM_28559__.RAST.CDS.423 or Frisingicoccus_caecimuris_DSM_28559__.RAST.CDS.1924 | -
3-hydroxyacyl-CoA dehydrogenase (3-oxohexadecanoyl-CoA) | 3-oxopalmitoyl-CoA(4-) + H+ + NADH <-> (S)-3-Hydroxyhexadecanoyl-CoA + NAD+ | cytosol | 1.1.1.35 | unknown gene and Frisingicoccus_caecimuris_DSM_28559__.RAST.CDS.1880 | -
3-hydroxyacyl-CoA dehydratase (3-hydroxyhexadecanoyl-CoA) | (S)-3-Hydroxyhexadecanoyl-CoA <-> H2O + trans-Hexadec-2-enoyl-CoA | cytosol | 4.2.1.17 | Frisingicoccus_caecimuris_DSM_28559__.RAST.CDS.1880 or Frisingicoccus_caecimuris_DSM_28559__.RAST.CDS.423 or Frisingicoccus_caecimuris_DSM_28559__.RAST.CDS.1924 | -
3-hydroxyadipyl-CoA dehydrogenase (NADH) | (3S)-3-Hydroxyadipyl-CoA + NAD+ -> H+ + NADH + 3-Oxoadipyl-CoA | cytosol | 1.1.1.35 | unknown gene and Frisingicoccus_caecimuris_DSM_28559__.RAST.CDS.1880 | -
beta-ketoacyl-ACP synthase | Acetyl-ACP + H+ + Malonyl-[acyl-carrier protein] -> acyl carrier protein + Acetoacetyl-ACP + CO2 | cytosol | 2.3.1.41 | Frisingicoccus_caecimuris_DSM_28559__.RAST.CDS.2238 and unknown gene | -
3-oxoacyl-[acyl-carrier-protein] reductase (n-C4:0) | Acetoacetyl-ACP + H+ + NADPH <-> (3R)-3-Hydroxyacyl-[acyl-carrier protein] + NADP+ | cytosol | 1.1.1.100 | Frisingicoccus_caecimuris_DSM_28559__.RAST.CDS.2408 or Frisingicoccus_caecimuris_DSM_28559__.RAST.CDS.2237 | -

Genes: Frisingicoccus_caecimuris_DSM_28559__.RAST.CDS.2237, Frisingicoccus_caecimuris_DSM_28559__.RAST.CDS.2408, Frisingicoccus_caecimuris_DSM_28559__.RAST.CDS.2238, Frisingicoccus_caecimuris_DSM_28559__.RAST.CDS.1880, Frisingicoccus_caecimuris_DSM_28559__.RAST.CDS.423, Frisingicoccus_caecimuris_DSM_28559__.RAST.CDS.1924, Frisingicoccus_caecimuris_DSM_28559__.RAST.CDS.1151, Frisingicoccus_caecimuris_DSM_28559__.RAST.CDS.432, Frisingicoccus_caecimuris_DSM_28559__.RAST.CDS.843, Frisingicoccus_caecimuris_DSM_28559__.RAST.CDS.426